Multi-process regulation > phosphatidylinositol and inositol phosphate system > biosynthesis > lyso-phosphatidylinositol acyltransferase (LPIAT)
Panicum hallii, MapMan bin assignment (PLAZA 5.0)

Identifier: 27.5.1.2
Parent bin: Multi-process regulation > phosphatidylinositol and inositol phosphate system > biosynthesis

Genes assigned to this bin (1):
- Pahal.5G030400
